Glycosylphosphatidylinositol-anchor biosynthesis in Raineyella antarctica

Class: Glycolipid biosynthesis. Proteins placed by automatic annotation (unreviewed entries).

Other members. Genes: GA0111570_11231 (A0A1G6HQK0)
